Organism: Helianthus annuus
Source: MapMan bin assignment (PLAZA 5.0)

Ribonucleoside-diphosphate reductase heterodimer (5):
HanXRQChr15g0493531, HanXRQChr14g0450761, HanXRQChr15g0474901, HanXRQChr09g0253961, HanXRQChr12g0359421

Thymidylate synthase (3):
HanXRQChr15g0486871, HanXRQChr13g0426581, HanXRQChr03g0073361

MapMan bin: Nucleotide metabolism > deoxynucleotides > biosynthesis
Identifier: 6.3.1
Parent bin: Nucleotide metabolism > deoxynucleotides
Child terms with annotated genes: Nucleotide metabolism > deoxynucleotides > biosynthesis > ribonucleoside-diphosphate reductase heterodimer (5); Nucleotide metabolism > deoxynucleotides > biosynthesis > thymidylate synthase (3)
